Gut microbiome atlas model msp_1835: Exchange and demand reactions
Organism: unclassified Candidatus Gastranaerophilales (metagenomic species pangenome msp_1835)
114 reactions.

Boundary reactions, boundary, both ways: Cl-; Cu2+; Mg; Ca2+; H2O; H2; Fe2+; fe3; L-Alanine; L-Arginine; L-Asparagine; L-Aspartate; L-Cysteine; L-Glutamate; L-Glutamine; L-Histidine; L-Isoleucine; L-Leucine; L-Lysine; L-Methionine; L-Phenylalanine; L-Threonine; L-Tryptophan; L-Tyrosine; L-Valine; Glycine; L-Proline; Mn2+; Co2+; Folate; H+; Zn2+; L-Serine.

Boundary reactions, boundary, closed by default: Sulfate; NH3; O2; H2S; Amylotriose; BIOT; Cytidine; Cytosine; D-Alanine; Deoxyguanosine; Deoxyinosine; Deoxyuridine; Glycerol; GSH; Guanine; Homocysteine; L-Inositol; Ornithine; PPi; XAN; 5'-Deoxyadenosine; Cys-Gly; Maltohexaose; Methanol; N-Acetyl-D-glucosamine; Putrescine; Sorbitol; Spermidine; Taurine; Thiamin; TRHL; Oxidized glutathione; Adenine; Nicotinamide; D-Glutamate; N-Acetyl-D-mannosamine; Siroheme; Menaquinone 7; 2-Demethylmenaquinone 8; Menaquinone 8; Ubiquinone-8; ABEE; Neu5Ac; Nicotinamide ribonucleotide; L-Fucose; Arabinan; Amylose; H2O2; Sulfite.

Boundary reactions, boundary, leaves the system: Biomass; Butyrate; D-Lactate; Ethanol; Formate; Propionate; CO2; Acetate; Acetaldehyde; Choline; Acetoacetate; Fumarate; Isovaleric acid.

Boundary reactions, boundary, enters the system: Phosphate; D-Glucose; Adenosine; AMP; Deoxyadenosine; D-Ribose; Heme; HYXN; Inosine; L-Arabinose; Maltose; Niacin; Riboflavin; Thyminose; Uracil; Uridine; PAN; D-Fructose; Starch.